A KEGG organism pathway
Organism: Flavobacterium cyclinae (Prokaryotes > Bacteria > Bacteroidota > Flavobacterium)
The steps and any description are KEGG's general ones. This genome's genes are matched to them by orthology.

Reaction sequence 1 (genes listed for only part of it)
Step 1: L-Aspartate => 4-Phospho-L-aspartate. ATP + L-Aspartate <=> ADP + 4-Phospho-L-aspartate (R00480, EC 2.7.2.4). Catalysed by aspartate kinase: LOS86_12820; bifunctional aspartokinase / homoserine dehydrogenase 1: thrA (LOS86_12170).
Step 2: 4-Phospho-L-aspartate => L-Aspartate 4-semialdehyde. L-Aspartate 4-semialdehyde + Orthophosphate + NADP+ <=> 4-Phospho-L-aspartate + NADPH + H+ (R02291, EC 1.2.1.11). Catalysed by aspartate-semialdehyde dehydrogenase: LOS86_12915.
Step 3: L-Aspartate 4-semialdehyde <=> L-Homoserine. L-Homoserine + NAD+ <=> L-Aspartate 4-semialdehyde + NADH + H+ (R01773, EC 1.1.1.3). Catalysed by bifunctional aspartokinase / homoserine dehydrogenase 1: thrA. Alternatively: L-Homoserine + NADP+ <=> L-Aspartate 4-semialdehyde + NADPH + H+ (R01775, EC 1.1.1.3). Catalysed by bifunctional aspartokinase / homoserine dehydrogenase 1: thrA.
Step 4: L-Homoserine <=> O-Succinyl-L-homoserine. Reaction R01777. No gene is listed for this step.
Step 5: O-Succinyl-L-homoserine => L-Cystathionine. Reaction R03260. No gene is listed for this step.
Step 6: From the product of step 3: L-Homoserine => O-Phospho-L-homoserine. Reaction R01771. No gene is listed for this step.
Step 7: O-Phospho-L-homoserine => L-Cystathionine. Reaction R13363. No gene is listed for this step.
Step 8: L-Cystathionine => L-Homocysteine. L-Cystathionine + H2O <=> L-Homocysteine + Ammonia + Pyruvate (R01286, EC 4.4.1.13). Catalysed by cysteine-S-conjugate beta-lyase: LOS86_13400.
Step 9: L-Homocysteine => L-Methionine. 5-Methyltetrahydrofolate + L-Homocysteine <=> Tetrahydrofolate + L-Methionine (R00946, EC 2.1.1.13). Catalysed by 5-methyltetrahydrofolate--homocysteine methyltransferase: metH (LOS86_12155).

Reaction sequence 2 (genes listed for only part of it)
Step 1: L-Methionine => S-Adenosyl-L-methionine. Orthophosphate + Diphosphate + S-Adenosyl-L-methionine <=> ATP + L-Methionine + H2O (R00177, EC 2.5.1.6). Catalysed by S-adenosylmethionine synthetase: metK (LOS86_12185).
Step 2: S-Adenosyl-L-methionine => S-Adenosyl-L-homocysteine. Reaction R04858. No gene is listed for this step.
Step 3: S-Adenosyl-L-homocysteine => L-Homocysteine. S-Adenosyl-L-homocysteine + H2O <=> Adenosine + L-Homocysteine (R00192, EC 3.13.2.1). Catalysed by adenosylhomocysteinase: ahcY (LOS86_01780).
Step 4: L-Serine + L-Homocysteine => L-Cystathionine. L-Serine + L-Homocysteine <=> L-Cystathionine + H2O (R01290, EC 4.2.1.22). Catalysed by cystathionine beta-synthase: LOS86_03510, LOS86_06270.

Further reactions
L-Serine <=> O-Acetyl-L-serine. L-Serine + Acetyl-CoA <=> O-Acetyl-L-serine + CoA (R00586, EC 2.3.1.30). Catalysed by serine O-acetyltransferase: LOS86_11010.
L-Methionine => Methanethiol. L-Methionine + H2O <=> Methanethiol + Ammonia + 2-Oxobutanoate (R00654, EC 4.4.1.11). Catalysed by methionine-gamma-lyase: LOS86_05675.
Methanethiol => L-Methionine. O-Acetyl-L-homoserine + Methanethiol <=> L-Methionine + Acetate (R00651, EC 2.5.1.49). Catalysed by O-acetylhomoserine (thiol)-lyase: LOS86_12180.
O-Acetyl-L-homoserine => L-Homocysteine. O-Acetyl-L-homoserine + Hydrogen sulfide <=> L-Homocysteine + Acetate (R01287, EC 2.5.1.49). Catalysed by O-acetylhomoserine (thiol)-lyase: LOS86_12180.
O-Acetyl-L-homoserine => L-Homocysteine. O-Acetyl-L-homoserine + Thiosulfate + Thioredoxin + H+ <=> L-Homocysteine + Sulfite + Thioredoxin disulfide + Acetate (R02026). Catalysed by O-acetylhomoserine (thiol)-lyase: LOS86_12180.
2-Oxobutanoate <=> (S)-2-Aminobutanoate. (S)-2-Aminobutanoate + 2-Oxoglutarate <=> 2-Oxobutanoate + L-Glutamate (R10991, EC 2.6.1.42). Catalysed by branched-chain amino acid aminotransferase: LOS86_06550, LOS86_09040, LOS86_04255.
O-Succinyl-L-homoserine => L-Homocysteine. O-Succinyl-L-homoserine + Hydrogen sulfide <=> L-Homocysteine + Succinate (R01288, EC 2.5.1.-). Catalysed by O-succinylhomoserine sulfhydrylase: LOS86_12165.
L-Cysteine <=> Pyruvate. L-Cysteine + H2O <=> Hydrogen sulfide + Pyruvate + Ammonia (R00782, EC 4.4.1.13). Catalysed by cysteine-S-conjugate beta-lyase: LOS86_13400.
3-Sulfino-L-alanine => 3-Sulfinylpyruvate. 3-Sulfino-L-alanine + 2-Oxoglutarate <=> 3-Sulfinylpyruvate + L-Glutamate (R02619, EC 2.6.1.1). Catalysed by aspartate aminotransferase: LOS86_10185, LOS86_02375.
L-Cysteine <=> Mercaptopyruvate. L-Cysteine + 2-Oxoglutarate <=> Mercaptopyruvate + Glutamate (R00896, EC 2.6.1.1). Catalysed by aspartate aminotransferase: LOS86_10185, LOS86_02375.
L-Cysteate <=> 3-Sulfopyruvate. L-Cysteate + 2-Oxoglutarate <=> 3-Sulfopyruvate + L-Glutamate (R02433, EC 2.6.1.1). Catalysed by aspartate aminotransferase: LOS86_10185, LOS86_02375.
L-Cystine => Thiocysteine. L-Cystine + H2O <=> Pyruvate + Ammonia + Thiocysteine (R02408, EC 4.4.1.13). Catalysed by cysteine-S-conjugate beta-lyase: LOS86_13400.
L-Serine => Dehydroalanine. L-Serine <=> Dehydroalanine + H2O (R00590, EC 4.3.1.17). Catalysed by L-serine dehydratase: LOS86_05770.
O-Phospho-L-serine <=> 3-Phosphonooxypyruvate. O-Phospho-L-serine + 2-Oxoglutarate <=> 3-Phosphonooxypyruvate + L-Glutamate (R04173, EC 2.6.1.52). Catalysed by phosphoserine aminotransferase: serC (LOS86_09955).
3-Phosphonooxypyruvate <=> 3-Phospho-D-glycerate. 3-Phospho-D-glycerate + NAD+ <=> 3-Phosphonooxypyruvate + NADH + H+ (R01513, EC 1.1.1.95). Catalysed by D-3-phosphoglycerate dehydrogenase / 2-oxoglutarate reductase: LOS86_09960, LOS86_01050.
1-Aminocyclopropane-1-carboxylate => 2-Oxobutanoate. 1-Aminocyclopropane-1-carboxylate + H2O <=> 2-Oxobutanoate + Ammonia (R00997, EC 3.5.99.7). Catalysed by 1-aminocyclopropane-1-carboxylate deaminase: LOS86_03440.
L-Methionine S-oxide => L-Methionine. L-Methionine + Thioredoxin disulfide + H2O <=> L-Methionine S-oxide + Thioredoxin (R02025, EC 1.8.4.14). Catalysed by L-methionine (R)-S-oxide reductase: LOS86_02785.
(2R)-3-Sulfolactate <=> 3-Sulfopyruvate. (2R)-3-Sulfolactate + NAD+ <=> 3-Sulfopyruvate + NADH + H+ (R07136, EC 1.1.1.37). Catalysed by malate dehydrogenase: mdh (LOS86_10245).

Name of this pathway: Cysteine and methionine metabolism - Flavobacterium cyclinae
KEGG pathway fcc00270
Class: Metabolism > Amino acid metabolism

Cysteine and methionine are sulfur-containing amino acids. Cysteine is synthesized from serine through different pathways in different organism groups. In bacteria and plants, cysteine is converted from serine (via acetylserine) by transfer of hydrogen sulfide. In animals, methionine-derived homocysteine is used as sulfur source and its condensation product with serine (cystathionine) is converted to cysteine. Cysteine is metabolized to pyruvate in multiple routes. Methionine is an essential amino acid, which animals cannot synthesize. In bacteria and plants, methionine is synthesized from aspartate. S-Adenosylmethionine (SAM), synthesized from methionine and ATP, is a methyl group donor in many important transfer reactions including DNA methylation for regulation of gene expression. SAM may also be used to regenerate methionine in the methionine salvage pathway.
